One subsystem of ecModel_batch_improved (Yeast-Species-GEMs, ec_Dekkera_bruxellensis_GEM), a genome-scale metabolic model of Brettanomyces bruxellensis: 3 reactions and 3 genes.

reaction | equation | compartment | EC | gene rule | PMID
beta-1,4 mannosyltransferase | GDP-alpha-D-mannose + N,N'-diacetylchitobiosyldiphosphodolichol -> beta-D-mannosyldiacetylchitobiosyldiphosphodolichol + GDP | cytoplasm | 2.4.1.142 | A0A3F2Y5S0_DEKBR | -
dolichol kinase | CTP + dolichol -> CDP + dolichyl phosphate + H+ | cytoplasm | 2.7.1.108 | A0A3F2Y0Y7_DEKBR | -
dolichyl-phosphate D-mannosyltransferase (No1) | dolichyl phosphate [cytoplasm] + GDP-alpha-D-mannose [cytoplasm] + 3.9179e-06 prot_A0A3F2Y5E2 [cytoplasm] -> dolichyl D-mannosyl phosphate [endoplasmic reticulum] + GDP [cytoplasm] | several | - | A0A3F2Y5E2_DEKBR | -

Subsystem: N-Glycan biosynthesis